Serine biosynthesis in Eubacterium siraeum DSM 15702

Genome GCA_025150425.1 (Clostridia); 3 of 4 orthologous groups present.

- SerA, Phosphoglycerate dehydrogenase (COG0111; EC 1.1.1.95): NQ549_10005 (UWP24851.1, 387 aa)
- SerC, Phosphoserine aminotransferase (COG1932; EC 2.6.1.52): NQ549_10010 (UWP24852.1, 359 aa)
- GlyA, Glycine/serine hydroxymethyltransferase (COG0112; EC 2.1.2.1): NQ549_05605 (UWP26321.1, 418 aa)
Not found in this genome: SerB (COG0560)
